Ether lipid metabolism - Sanguibacter biliveldensis
KEGG pathway sbil00565
Organism: Sanguibacter biliveldensis (Prokaryotes > Bacteria > Actinomycetota > Sanguibacter)
Genes are placed on KEGG's reference pathway by orthology. The organism may not use every step.
Only part of this genome's gene assignments is listed here.
Class: Metabolism > Lipid metabolism

[Reactions]
* Acylglycerone phosphate => O-Alkylglycerone phosphate. Acylglycerone phosphate + Long-chain alcohol <=> O-Alkylglycerone phosphate + Long-chain acid anion (R04311, EC 2.5.1.26). Catalysed by alkyldihydroxyacetonephosphate synthase: SANBI_001917.
